Organism: Methylobacterium mesophilicum SR1.6/6. Proteins placed by automatic annotation (unreviewed entries).

Other members. Genes: MMSR116_07890 (A0A6B9FHG7), MMSR116_10185 (A0A6B9FKE7), MMSR116_27110 (A0A6B9FTT0)

Pathway: osmoregulated periplasmic glucan (OPG) biosynthesis (glycan metabolism) in Methylobacterium mesophilicum SR1.6/6.
